Organism: Triticum turgidum
Source: MapMan bin assignment (PLAZA 5.0)

Receptor protein (7):
TRITD1Av1G015910, TRITD3Av1G246370, TRITD3Bv1G238860, TRITD4Av1G191460, TRITD4Bv1G015000, TRITD6Av1G192040, TRITD6Bv1G183020

Transducer (35):
TRITD1Av1G056550, TRITD1Av1G198630, TRITD1Bv1G015760, TRITD1Bv1G015800, TRITD1Bv1G015950, TRITD1Bv1G015990, TRITD1Bv1G016640, TRITD1Bv1G064900, TRITD1Bv1G188220, TRITD3Av1G182390, TRITD3Bv1G161580, TRITD4Av1G007010, TRITD4Av1G202690, TRITD4Av1G202700, TRITD4Av1G202710, TRITD4Av1G202720, TRITD4Av1G202730, TRITD4Av1G202740, TRITD4Av1G202760, TRITD4Av1G202790, TRITD4Av1G202810, TRITD4Av1G259450, TRITD4Av1G259510, TRITD4Bv1G002110, TRITD4Bv1G002310,
TRITD4Bv1G002400, TRITD4Bv1G002410, TRITD4Bv1G002450, TRITD4Bv1G167150, TRITD5Bv1G193460, TRITD6Av1G003340, TRITD6Av1G212950, TRITD6Bv1G004410, TRITD6Bv1G004790, TRITD7Av1G002810

Signalling pathway activator (3):
TRITD4Av1G215560, TRITD5Bv1G244730, TRITD7Bv1G018330

B-type ARR response activator (30):
TRITD7Bv1G211480, TRITD7Av1G261590, TRITD7Av1G265100, TRITD3Av1G261400, TRITD7Av1G273010, TRITD7Av1G273040, TRITD7Bv1G211520, TRITD7Bv1G225240, TRITD6Av1G211490, TRITD7Av1G264880, TRITD7Bv1G216470, TRITD7Bv1G018280, TRITD7Bv1G216530, TRITD3Bv1G217490, TRITD4Av1G025180, TRITD7Av1G273100, TRITD6Av1G052250, TRITD3Av1G230860, TRITD3Bv1G256000, TRITD7Bv1G216060, TRITD3Av1G261310, TRITD7Av1G265160, TRITD7Av1G044600, TRITD7Bv1G216030, TRITD6Bv1G207690,
TRITD7Av1G264870, TRITD7Bv1G018350, TRITD6Bv1G064260, TRITD4Bv1G145000, TRITD7Bv1G211440

A-type ARR response negative regulator (12):
TRITD6Av1G140740, TRITD6Bv1G226370, TRITD2Av1G285580, TRITD6Av1G225840, TRITD2Av1G189500, TRITD5Av1G100390, TRITD2Bv1G155230, TRITD2Bv1G253260, TRITD5Bv1G083500, TRITD2Bv1G186170, TRITD3Bv1G264450, TRITD2Av1G223890

MapMan bin: Phytohormone action > cytokinin > perception and signal transduction
Identifier: 11.4.2
Parent bin: Phytohormone action > cytokinin
Child terms with annotated genes: Phytohormone action > cytokinin > perception and signal transduction > receptor protein (AHK) (7); Phytohormone action > cytokinin > perception and signal transduction > signal transducer (AHP) (35); Phytohormone action > cytokinin > perception and signal transduction > signalling pathway activator (CKI1) (3); Phytohormone action > cytokinin > perception and signal transduction > B-type ARR response activator (30); Phytohormone action > cytokinin > perception and signal transduction > A-type ARR response negative regulator (12)
